# Prevotella veroralis F0319

Carbohydrate-active enzymes of this genome, by CAZy family (locus or protein name [GenBank protein]).
Taxonomy ID: 28137
Lineage: cellular organisms; Bacteria; Pseudomonadati; FCB group; Bacteroidota/Chlorobiota group; Bacteroidota; Bacteroidia; Bacteroidales; Prevotellaceae; Prevotella
Glycoside Hydrolases (GH) in 54 proteins; GlycosylTransferases (GT) in 37 proteins; Carbohydrate Esterases (CE) in 5 proteins; Carbohydrate-Binding Modules (CBM) in 6 proteins

GH2
  J5A55_05340 [QUB40162.1]
  J5A55_01615 [QUB40980.1]
GH3
  J5A55_08605 [QUB41949.1]
GH5
  J5A55_08600 [QUB41948.1]
  J5A55_06265 [QUB40333.1]
GH13
  J5A55_07525 [QUB41512.1]
  J5A55_07570 [QUB41513.1]
  J5A55_07565 (PulA) [QUB40566.1]
  J5A55_04215 [QUB39972.1]
GH16
  J5A55_00120 [QUB40720.1]
GH18
  J5A55_09850 [QUB42168.1]
  J5A55_05300 [QUB40154.1]
GH20
  J5A55_09055 [QUB42028.1]
  J5A55_09070 [QUB42031.1]
  J5A55_05710 [QUB40231.1]
  J5A55_06135 [QUB40309.1]
GH23
  J5A55_01470 [QUB40953.1]
GH24
  J5A55_08400 (fragment) [QUB41915.1]
  J5A55_10280 [QUB41555.1]
  J5A55_09935 [QUB42180.1]
GH25
  J5A55_11220 [QUB41713.1]
  J5A55_09815 [QUB42161.1]
  J5A55_11890 [QUB41835.1]
  J5A55_03870 [QUB41396.1]
  J5A55_01840 [QUB41019.1]
GH26
  J5A55_08610 [QUB41950.1]
GH26+CBM112+GH26
  J5A55_08310 [QUB41902.1]
GH27
  J5A55_08590 [QUB41946.1]
  J5A55_00645 [QUB40815.1]
GH29
  J5A55_09065 [QUB42030.1]
  J5A55_05315 [QUB40157.1]
GH32
  J5A55_07710 [QUB40592.1]
  J5A55_07715 [QUB40593.1]
GH33
  J5A55_05335 [QUB40161.1]
GH35
  J5A55_09105 [QUB42038.1]
GH57
  J5A55_04590 [QUB40037.1]
GH73+CBM50+CBM50
  J5A55_04645 [QUB40048.1]
GH84
  J5A55_08125 [QUB40665.1]
GH85
  J5A55_09205 [QUB42055.1]
  J5A55_09210 [QUB42056.1]
  J5A55_09200 [QUB42054.1]
GH92
  J5A55_10750 [QUB41630.1]
  J5A55_05715 [QUB40232.1]
  J5A55_05705 [QUB40230.1]
GH95
  J5A55_07410 [QUB40537.1]
GH97
  J5A55_07845 [QUB40617.1]
GH109
  J5A55_04225 [QUB39974.1]
GH125
  J5A55_11960 [QUB41849.1]
GH130
  J5A55_08615 [QUB41951.1]
  J5A55_05720 [QUB40233.1]
GH133
  J5A55_04600 [QUB40039.1]
GHnc
  J5A55_11410 [QUB41748.1]
GT2
  J5A55_09015 [QUB42021.1]
  J5A55_09010 [QUB42020.1]
  J5A55_09395 [QUB42085.1]
  J5A55_09545 [QUB42114.1]
  J5A55_04720 [QUB40062.1]
  J5A55_02750 [QUB41185.1]
  J5A55_05650 [QUB40219.1]
  J5A55_07620 [QUB40575.1]
  J5A55_02435 [QUB41125.1]
  J5A55_00955 [QUB40868.1]
  J5A55_08210 [QUB40681.1]
  J5A55_04700 [QUB40058.1]
  J5A55_02110 [QUB41070.1]
  J5A55_04705 [QUB40059.1]
  J5A55_07210 [QUB40500.1]
GT3
  J5A55_00300 [QUB40751.1]
GT4
  J5A55_04695 [QUB40057.1]
  J5A55_04595 [QUB40038.1]
  J5A55_04680 [QUB40055.1]
  J5A55_04725 [QUB40063.1]
  J5A55_07625 [QUB40576.1]
  J5A55_01795 [QUB41013.1]
  J5A55_01800 [QUB41014.1]
GT5
  J5A55_03795 (fragment) [QUB41381.1]
GT9
  J5A55_01805 [QUB41015.1]
GT19
  J5A55_01495 (LpxB) [QUB40958.1]
GT28
  J5A55_07360 (MurG) [QUB41511.1]
GT30
  J5A55_01775 [QUB41467.1]
GT35
  J5A55_00305 (GlgP) [QUB40752.1]
GT51
  J5A55_11900 [QUB41837.1]
  J5A55_08925 [QUB42009.1]
  J5A55_03595 (MtgA) [QUB41342.1]
GT119
  J5A55_06285 [QUB40336.1]
  J5A55_07355 [QUB40527.1]
GT122
  J5A55_04715 [QUB40061.1]
GTnc
  J5A55_10725 [QUB41625.1]
  J5A55_10730 [QUB41626.1]
CE4
  J5A55_11595 [QUB41783.1]
CE7
  J5A55_08595 [QUB41947.1]
CE11
  J5A55_08910 [QUB42006.1]
CE20
  J5A55_08315 [QUB42205.1]
  J5A55_12225 [QUB41899.1]
CBM20+GH77
  J5A55_07560 [QUB40565.1]
CBM48+GH13
  J5A55_04190 [QUB39967.1]
CBM50
  J5A55_10885 [QUB42233.1]
  J5A55_07610 [QUB40573.1]